# Lysine degradation - Mycolicibacterium smegmatis MC2 155
KEGG pathway msg00310
Organism: Mycolicibacterium smegmatis MC2 155 (Prokaryotes > Bacteria > Actinomycetota > Mycolicibacterium)
Projected from a reference pathway through KEGG orthologs, so not all of it need apply to this organism.
Class: Metabolism > Amino acid metabolism

Reactions:
* 5-Aminopentanoate <=> 5-Oxopentanoate. 5-Aminopentanoate + 2-Oxoglutarate <=> 5-Oxopentanoate + L-Glutamate (R02274, EC 2.6.1.48). Catalysed by 4-aminobutyrate aminotransferase / (S)-3-amino-2-methylpropionate transaminase / 5-aminovalerate transaminase: gabT (MSMEI_0566), gabT (MSMEI_2885), gabT (MSMEI_6505).
* 5-Oxopentanoate <=> Glutarate. 5-Oxopentanoate + NAD+ + H2O <=> Glutarate + NADH + H+ (R02401, EC 1.2.1.20). Catalysed by succinate-semialdehyde dehydrogenase / glutarate-semialdehyde dehydrogenase: MSMEI_0567, MSMEI_2428, MSMEI_2932, MSMEI_5386, gabD2 (MSMEI_5752), MSMEI_6284, MSMEI_6521.
* (S)-2-Hydroxyglutarate => 2-Oxoglutarate. (S)-2-Hydroxyglutarate + Quinone <=> 2-Oxoglutarate + Hydroquinone (R12217, EC 1.1.5.13). Catalysed by (S)-2-hydroxyglutarate dehydrogenase: MSMEI_1340.
* Glutaryl-CoA => Crotonoyl-CoA. Glutaryl-CoA + Electron-transferring flavoprotein <=> Crotonoyl-CoA + Reduced electron-transferring flavoprotein + CO2 (R02488, EC 1.3.8.6). Catalysed by glutaryl-CoA dehydrogenase: fadE7 (MSMEI_2405), fadE7 (MSMEI_5128), MSMEI_6506.
* Crotonoyl-CoA => (S)-3-Hydroxybutanoyl-CoA. (S)-3-Hydroxybutanoyl-CoA <=> Crotonoyl-CoA + H2O (R03026, EC 4.2.1.17). Catalysed by enoyl-CoA hydratase: echA17 (MSMEI_1018), echA17 (MSMEI_2269), echA12 (MSMEI_3058), MSMEI_4592, echA8 (MSMEI_5138); 3-hydroxyacyl-CoA dehydrogenase / enoyl-CoA hydratase / 3-hydroxybutyryl-CoA epimerase: fadB (MSMEI_5568).
* (S)-3-Hydroxybutanoyl-CoA <=> Acetoacetyl-CoA. (S)-3-Hydroxybutanoyl-CoA + NAD+ <=> Acetoacetyl-CoA + NADH + H+ (R01975, EC 1.1.1.35). Catalysed by 3-hydroxyacyl-CoA dehydrogenase / enoyl-CoA hydratase / 3-hydroxybutyryl-CoA epimerase: fadB.
* Acetoacetyl-CoA => Acetyl-CoA. 2 Acetyl-CoA <=> CoA + Acetoacetyl-CoA (R00238, EC 2.3.1.9). Catalysed by acetyl-CoA C-acetyltransferase: fadA2 (MSMEI_0366), MSMEI_1856, MSMEI_2155, MSMEI_2171, MSMEI_2182, MSMEI_3524, MSMEI_4793, fadA3 (MSMEI_5134), MSMEI_5369, MSMEI_5458, MSMEI_5569, ltp3 (MSMEI_5763).
* L-2-Aminoadipate 6-semialdehyde <=> L-2-Aminoadipate (R13037). Catalysed by L-aminoadipate-semialdehyde dehydrogenase: pcd (MSMEI_1719).
* Enzyme N6-(dihydrolipoyl)lysine => Enzyme N6-(lipoyl)lysine. Enzyme N6-(dihydrolipoyl)lysine + NAD+ <=> Enzyme N6-(lipoyl)lysine + NADH + H+ (R07618, EC 1.8.1.4). Catalysed by dihydrolipoyl dehydrogenase: lpd (MSMEI_0882), lpd (MSMEI_4336).
* 4-Trimethylammoniobutanal => 4-Trimethylammoniobutanoate. 4-Trimethylammoniobutanal + NAD+ + H2O <=> 4-Trimethylammoniobutanoate + NADH + H+ (R03283, EC 1.2.1.3). Catalysed by aldehyde dehydrogenase (NAD+): MSMEI_0302, MSMEI_0320, MSMEI_0442, aldA (MSMEI_2184), aldA (MSMEI_2492), MSMEI_2807, aldA (MSMEI_3307), MSMEI_4675, aldA (MSMEI_5700).

Compounds on the reference map, across all species:
Acetyl-CoA; 2-Oxoglutarate; Glycine; Succinate; L-Lysine; Thiamin diphosphate; Butanoyl-CoA; Acetoacetate; 2-Oxoadipate; Acetoacetyl-CoA; L-Pipecolate; 5-Aminopentanoate; N6-(L-1,3-Dicarboxypropyl)-L-lysine; (S)-2,3,4,5-Tetrahydropyridine-2-carboxylate; Carnitine; Glutarate; Glutaryl-CoA; D-Lysine; Crotonoyl-CoA; L-2-Aminoadipate; 5-Aminopentanamide; (R)-2-Hydroxyglutarate; (3S)-3,6-Diaminohexanoate; (S)-3-Hydroxybutanoyl-CoA; 4-Trimethylammoniobutanal; 4-Trimethylammoniobutanoate; (3S,5S)-3,5-Diaminohexanoate; Procollagen 5-hydroxy-L-lysine; (3S)-3-Hydroxy-N6,N6,N6-trimethyl-L-lysine; Cadaverine; Protein lysine; N6-Acetyl-L-lysine; 5-Acetamidopentanoate; (S)-2-Hydroxyglutarate; 6-Amino-2-oxohexanoate; 5-Oxopentanoate; 5-Phosphooxy-L-lysine; (S)-5-Amino-3-oxohexanoic acid; N6,N6,N6-Trimethyl-L-lysine; D-Lysopine; L-2-Aminoadipate 6-semialdehyde; Delta1-Piperideine-2-carboxylate; 5-(D-Galactosyloxy)-L-lysine-procollagen; (2R,5S)-2,5-Diaminohexanoate; L-3-Aminobutyryl-CoA; Protein N6-methyl-L-lysine; Protein N6,N6-dimethyl-L-lysine; Protein N6,N6,N6-trimethyl-L-lysine; 6-Acetamido-2-oxohexanoate; 2-Amino-5-oxohexanoate; [Dihydrolipoyllysine-residue succinyltransferase] S-glutaryldihydrolipoyllysine; 5-Aminopentanal; Enzyme N6-(lipoyl)lysine; Enzyme N6-(dihydrolipoyl)lysine; L-Hydroxylysine; 4-Carboxy-1-hydroxybutyryl-ThPP

Related pathways:
* Citrate cycle (TCA cycle); Lysine biosynthesis; Penicillin and cephalosporin biosynthesis; Biotin metabolism
